Organism: Brassica napus
Source: MapMan bin assignment (PLAZA 5.0)

Genes assigned to this bin (24):
C05p50950, C09p69320, C03p64710, A01p16690, A08p06400, A10p09640, A03p56000, C06p29050, C01p20950, A03p03120, C02p03010, C07p54330, C02p20200, C03p03520, A06p28900, A10p28960, C04p25700, A02p12110, C09p41260, A03p68860, C01p37580, C09p20980, A09p16940, A01p29750

MapMan bin: Phytohormone action > gibberellin > biosynthesis > gibberellin 20-oxidase
Identifier: 11.6.1.5
Parent bin: Phytohormone action > gibberellin > biosynthesis
